Gut microbiome atlas model msp_1249: Cysteine and methionine metabolism
Organism: unclassified Prevotella (metagenomic species pangenome msp_1249)
18 reactions.
The model file names no subsystems; reactions are grouped by the subsystem or pathway that their identifiers have in BiGG, VMH, KEGG or MetaCyc, so a group may be only a fragment of its pathway.

1. S-Adenosyl-L-homocysteine homocysteinylribohydrolase, EC 3.2.2.9
   H2O + S-Adenosyl-homocysteine <-> Adenine + S-Ribosylhomocysteine  (cytosol)

2. Methylthioadenosine methylthioribohydrolase, EC 3.2.2.16, 3.2.2.9
   H2O + 5-Methylthioadenosine <-> Adenine + 5-Methylthio-D-ribose  (cytosol)

3. serine O-acetyltransferase, EC 2.3.1.30
   Acetyl-CoA + L-Serine -> CoA + O-Acetyl-L-serine  (cytosol)

4. O3-Acetyl-L-serine acetate-lyase (adding hydrogen sulfide), EC 2.5.1.47, 2.5.1.65, 4.2.99.8
   H2S + O-Acetyl-L-serine -> Acetate + H+ + L-Cysteine  (cytosol)

5. L-Cysteine L-homocysteine-lyase (deaminating), EC 4.1.99.1, 4.4.1.1, 4.4.1.8
   H2O + L-Cysteine -> NH3 + Pyruvate + H2S  (cytosol)

6. O-Acetyl-L-homoserine acetate-lyase (adding methanethiol), EC 2.5.1.49, 4.2.99.8, 4.2.99.10
   H2S + O-Acetyl-L-homoserine -> Acetate + H+ + Homocysteine  (cytosol)

7. 5-Methyltetrahydrofolate:L-homocysteine S-methyltransferase, EC 2.1.1.13, 2.1.1.14
   5-Methyltetrahydrofolate + Homocysteine -> L-Methionine + Tetrahydrofolate  (cytosol)

8. ATP:L-methione S-adenosyltransferase, EC 2.5.1.6
   H2O + ATP + L-Methionine <-> Phosphate + PPi + S-Adenosyl-L-methionine  (cytosol)

9. L-Cysteine:oxygen oxidoreductase, EC 1.13.11.20
   O2 + L-Cysteine -> H+ + 3-Sulfinoalanine  (cytosol)

10. L-Cysteine:2-oxoglutarate aminotransferase, EC 2.6.1.3, 2.6.1.1
   2-Oxoglutarate + L-Cysteine <-> L-Glutamate + Mercaptopyruvate  (cytosol)

11. L-Cysteate:2-oxoglutarate aminotransferase, EC 2.6.1.1
   2-Oxoglutarate + L-Cysteate <-> L-Glutamate + 3-Sulfopyruvate  (cytosol)

12. 3-Sulfino-L-alanine:2-oxoglutarate aminotransferase, EC 2.6.1.1
   L-Glutamate + 3-Sulfinopyruvate -> 2-Oxoglutarate + 3-Sulfinoalanine  (cytosol)

13. (R)-2-Hydroxyacid:NAD+ oxidoreductase, EC 1.1.1.272
   NADH + H+ + 3-Sulfopyruvate -> NAD + (S)-3-Sulfolactate  (cytosol)

14. L-Serine hydro-lyase (deaminating), EC 4.3.1.17
   L-Serine <-> H2O + Dehydroalanine  (cytosol)

15. Acetyl-CoA:L-homoserine O-acetyltransferase, EC 2.3.1.31
   Acetyl-CoA + L-Homoserine -> CoA + O-Acetyl-L-homoserine  (cytosol)

16. O-Acetyl-L-homoserine acetate-lyase (adding methanethiol), EC 2.5.1.49
   H2S2O3 + O-Acetyl-L-homoserine + trdrd -> Acetate + Sulfite + Homocysteine + trdox  (cytosol)

17. Succinyl-CoA:L-homoserine O-succinyltransferase, EC 2.3.1.46
   Succinyl-CoA + L-Homoserine -> CoA + O-Succinyl-L-homoserine  (cytosol)

18. L-cysteate bisulfite-lyase (deaminating), EC 4.4.1.25
   H2O + L-Cysteate -> NH3 + Pyruvate + Sulfite  (cytosol)